EMBL GEMs Roseovarius aestuarii CECT 7745: Fatty acid activation
Organism: Roseovarius aestuarii CECT 7745
3 reactions and 4 genes.
The model file names no subsystems; reactions are grouped by the subsystem or pathway that their identifiers have in BiGG, VMH, KEGG or MetaCyc, so a group may be only a fragment of its pathway.

1. Fatty acid  CoA ligase  hexadecanoate (FACOAL160), EC 6.2.1.3
   ATP + CoA + Hexadecanoate (n-C16:0) => AMP + Palmitoyl-CoA (n-C16:0CoA) + Diphosphate  (cytosol)
   Genes: WP_085798241.1 or WP_085798742.1 or WP_085798796.1 or WP_085802082.1

2. Fatty acid  CoA ligase  hexadecenoate (FACOAL161)
   ATP + CoA + Hexadecenoate (n-C16:1) => AMP + Hexadecenoyl-CoA (n-C16:1CoA) + Diphosphate  (cytosol)
   Genes: WP_085798241.1 or WP_085798742.1 or WP_085798796.1

3. Fatty acid  CoA ligase  octadecenoate (FACOAL181)
   ATP + CoA + Octadecenoate (n-C18:1) => AMP + Octadecenoyl-CoA (n-C18:1CoA) + Diphosphate  (cytosol)
   Genes: WP_085798241.1 or WP_085798742.1 or WP_085798796.1